# Oxidative phosphorylation - Duffyella gerundensis
KEGG pathway ege00190
Organism: Duffyella gerundensis (Prokaryotes > Bacteria > Enterobacteria > Duffyella)
Genes are placed on KEGG's reference pathway by orthology. The organism may not use every step.
Class: Metabolism > Energy metabolism

Reactions:
* Succinate + Quinone => Fumarate + Hydroquinone. Quinone + Succinate <=> Hydroquinone + Fumarate (R02164, EC 1.3.5.1). Catalysed by succinate dehydrogenase flavoprotein subunit: sdhA (EM595_1112); succinate dehydrogenase iron-sulfur subunit: sdhB (EM595_1113); succinate dehydrogenase cytochrome b subunit: sdhC (EM595_1110); succinate dehydrogenase membrane anchor subunit: sdhD (EM595_1111).
* Ubiquinone + NADH + H+ => Ubiquinol + NAD+. Ubiquinone + NADH + H+ + 4 H+ <=> Ubiquinol + NAD+ + 4 H+ (R11945, EC 7.1.1.2). Catalysed by NADH-quinone oxidoreductase subunit A: nuoA (EM595_2509); NADH-quinone oxidoreductase subunit B: nuoB (EM595_2508); NADH-quinone oxidoreductase subunit E: nuoE (EM595_2505); NADH-quinone oxidoreductase subunit F: nuoF (EM595_2504); NADH-quinone oxidoreductase subunit G: nuoG (EM595_2503); NADH-quinone oxidoreductase subunit H: nuoH (EM595_2502); NADH-quinone oxidoreductase subunit I: nuoI (EM595_2501); NADH-quinone oxidoreductase subunit J: nuoJ (EM595_2500); NADH-quinone oxidoreductase subunit K: nuoK (EM595_2499); NADH-quinone oxidoreductase subunit L: nuoL (EM595_2498); NADH-quinone oxidoreductase subunit M: nuoM (EM595_2497); NADH-quinone oxidoreductase subunit N: nuoN (EM595_2496); NADH-quinone oxidoreductase subunit C/D: nuoC (EM595_2506).

Other genes on the map:
* ndh (EM595_1461): respiratory NADH dehydrogenase [K03885; EC 1.6.5.9]
* cyoE (EM595_0966): protoheme IX farnesyltransferase [K02257; EC 2.5.1.141]
* cyoD (EM595_0967): Cytochrome o ubiquinol oxidase protein cyoD [K02300]
* cyoC (EM595_0968): cytochrome o ubiquinol oxidase subunit III [K02299]
* cyoB (EM595_0969): ubiquinol oxidase subunit I [K02298; EC 7.1.1.3]
* cyoA (EM595_0970): cytochrome o ubiquinol oxidase subunit II [K02297; EC 7.1.1.3]
* cydA (EM595_1120): cytochrome d ubiquinol oxidase subunit I [K00425; EC 7.1.1.7]
* cioA1 (EM595_1634): putative terminal oxidase subunit I [K00425; EC 7.1.1.7]
* cioA2 (EM595_2949): putative terminal oxidase subunit I [K00425; EC 7.1.1.7]
* EM595_2955: cytochrome D ubiquinol oxidase subunit I [K00425; EC 7.1.1.7]
* cydB (EM595_1121): cytochrome d ubiquinol oxidase subunit II [K00426; EC 7.1.1.7]
* EM595_1633: ubiquinol oxidase subunit II, cyanide insensitive [K00426; EC 7.1.1.7]
* EM595_2948: ubiquinol oxidase subunit II, cyanide insensitive [K00426; EC 7.1.1.7]
* EM595_2954: cytochrome bd-type quinol oxidase, subunit 2 [K00426; EC 7.1.1.7]
* EM595_1122: putative membrane protein [K00424; EC 7.1.1.7]
* atpA (EM595_3463): membrane-bound ATP synthase, F1 sector, alpha-subunit [K02111; EC 7.1.2.2, 7.2.2.1]
* atpD (EM595_3461): membrane-bound ATP synthase, F1 sector, beta-subunit [K02112; EC 7.1.2.2, 7.2.2.1]
* atpG (EM595_3462): membrane-bound ATP synthase, F1 sector, gamma-subunit [K02115]
* atpH (EM595_3464): membrane-bound ATP synthase, F1 sector, delta-subunit [K02113]
* atpC (EM595_3460): membrane-bound ATP synthase, F1 sector, epsilon-subunit [K02114]
* atpB (EM595_3467): membrane-bound ATP synthase, F0 sector, subunit a [K02108]
* atpF (EM595_3465): ATP synthase subunit B protein [K02109]
* atpE (EM595_3466): ATP synthase C chain [K02110]
* ppa (EM595_3071): inorganic pyrophosphatase [K01507; EC 3.6.1.1]
* ppk (EM595_2658): polyphosphate kinase [K00937; EC 2.7.4.1]

Modules complete in this genome:
* Cytochrome bd ubiquinol oxidase (M00153)
* NADH:quinone oxidoreductase, prokaryotes (M00144)
* Succinate dehydrogenase, prokaryotes (M00149)
* Cytochrome o ubiquinol oxidase (M00417)
* F-type ATPase, prokaryotes and chloroplasts (M00157)
